A KEGG organism pathway
Organism: Bremia lactucae (lettuce downy mildew) (Eukaryotes > Protists > Stramenopiles > Oomycetes)
Derived from the reference map by orthology, which does not show that the pathway is active here.
Only part of this genome's gene assignments is listed here.

## Reaction sequence 1 (genes listed for only part of it)
Step 1: L-Glutamate => 4-Aminobutanoate. L-Glutamate <=> 4-Aminobutanoate + CO2 (R00261, EC 4.1.1.15). Catalysed by glutamate decarboxylase: CCR75_005569 (94349320).
Step 2: 4-Aminobutanoate <=> Succinate semialdehyde. 4-Aminobutanoate + 2-Oxoglutarate <=> Succinate semialdehyde + L-Glutamate (R01648, EC 2.6.1.19). Catalysed by 4-aminobutyrate aminotransferase: CCR75_004274 (94348031); 4-aminobutyrate aminotransferase / (S)-3-amino-2-methylpropionate transaminase: CCR75_004381 (94348138).
Step 3: Succinate semialdehyde => Succinate. Reaction R00713 or R00714.

## Further reactions
- L-Glutamate <=> Ammonia + 2-Oxoglutarate. L-Glutamate + NAD+ + H2O <=> 2-Oxoglutarate + Ammonia + NADH + H+ (R00243, EC 1.4.1.2). Catalysed by glutamate dehydrogenase: CCR75_001397 (94345171), CCR75_005514 (94349266).
- L-Glutamate <=> Ammonia + 2-Oxoglutarate. L-Glutamate + NADP+ + H2O <=> 2-Oxoglutarate + Ammonia + NADPH + H+ (R00248, EC 1.4.1.4). Catalysed by glutamate dehydrogenase (NADP+): CCR75_002672 (94346440).
- L-Glutamate => L-Glutamine. ATP + L-Glutamate + Ammonia <=> ADP + Orthophosphate + L-Glutamine (R00253, EC 6.3.1.2). Catalysed by glutamine synthetase: CCR75_009423 (94353133).
- Ammonia => Carbamoyl phosphate. 2 ATP + Ammonia + CO2 + H2O <=> 2 ADP + Orthophosphate + Carbamoyl phosphate (R00149, EC 6.3.4.16). Catalysed by carbamoyl-phosphate synthase (ammonia): CCR75_008868 (94352586).
- 2-Oxoglutaramate => 2-Oxoglutarate. 2-Oxoglutaramate + H2O <=> 2-Oxoglutarate + Ammonia (R00269, EC 3.5.1.3). Catalysed by omega-amidase: CCR75_005001 (94348757).
- L-Glutamine => D-Glucosamine 6-phosphate. L-Glutamine + D-Fructose 6-phosphate <=> L-Glutamate + D-Glucosamine 6-phosphate (R00768, EC 2.6.1.16). Catalysed by glutamine---fructose-6-phosphate transaminase (isomerizing): CCR75_001140 (94344916), CCR75_001143 (94344919).
- (S)-1-Pyrroline-5-carboxylate <=> L-Glutamate. (S)-1-Pyrroline-5-carboxylate + NAD+ + 2 H2O <=> L-Glutamate + NADH + H+ (R00707, EC 1.2.1.88). Catalysed by 1-pyrroline-5-carboxylate dehydrogenase: CCR75_004221 (94347979).
- (S)-1-Pyrroline-5-carboxylate <=> L-Glutamate. (S)-1-Pyrroline-5-carboxylate + NADP+ + 2 H2O <=> L-Glutamate + NADPH + H+ (R00708, EC 1.2.1.88). Catalysed by 1-pyrroline-5-carboxylate dehydrogenase: CCR75_004221.
- L-Alanine => Pyruvate. L-Alanine + Glyoxylate <=> Pyruvate + Glycine (R00369, EC 2.6.1.44). Catalysed by alanine-glyoxylate transaminase / serine-glyoxylate transaminase / serine-pyruvate transaminase: CCR75_003826 (94347590).
- 2-Oxosuccinamate => Oxaloacetate. 2-Oxosuccinamate + H2O <=> Oxaloacetate + Ammonia (R00348, EC 3.5.1.3). Catalysed by omega-amidase: CCR75_005001.
- L-Aspartate <=> Oxaloacetate. L-Aspartate + 2-Oxoglutarate <=> Oxaloacetate + L-Glutamate (R00355, EC 2.6.1.1). Catalysed by aspartate aminotransferase, mitochondrial: CCR75_000477 (94344255).
- L-Asparagine => L-Aspartate. L-Asparagine + H2O <=> L-Aspartate + Ammonia (R00485, EC 3.5.1.1). Catalysed by L-asparaginase: CCR75_002689 (94346457).
- N6-(1,2-Dicarboxyethyl)-AMP => Fumarate. N6-(1,2-Dicarboxyethyl)-AMP <=> Fumarate + AMP (R01083, EC 4.3.2.2). Catalysed by adenylosuccinate lyase: CCR75_007758 (94351487).
- L-Aspartate => N-(L-Arginino)succinate. ATP + L-Citrulline + L-Aspartate <=> AMP + Diphosphate + N-(L-Arginino)succinate (R01954, EC 6.3.4.5). Catalysed by argininosuccinate synthase: CCR75_008351 (94352075).
- N-(L-Arginino)succinate => Fumarate. N-(L-Arginino)succinate <=> Fumarate + L-Arginine (R01086, EC 4.3.2.1). Catalysed by argininosuccinate lyase: CCR75_001800 (94345572).

This pathway is Alanine, aspartate and glutamate metabolism - Bremia lactucae (lettuce downy mildew).
KEGG pathway blac00250
Class: Metabolism > Amino acid metabolism
